Organism: Coffea canephora
Source: MapMan bin assignment (PLAZA 5.0)

Genes assigned to this bin (2):
- Cc00_g19330
- Cc08_g11050

MapMan bin: Cytoskeleton organisation > plastid movement > actin stability co-factor (PMIR)
Identifier: 20.5.5
Parent bin: Cytoskeleton organisation > plastid movement
